CTP biosynthesis via de novo pathway in Eumeta japonica

Class: Pyrimidine metabolism. Proteins placed by automatic annotation (unreviewed entries).

Sub-pathway: CTP from UDP
Step 2 of 2: CTP synthase (glutamine hydrolyzing) (EC 6.3.4.2). Genes: CTPsyn (EVAR_33618_1, A0A4C1WA41)
  UTP + L-glutamine + ATP + H2O = CTP + L-glutamate + ADP + phosphate + 2 H(+) [RHEA:26426]
